Organism: Cicer arietinum

Inferred computationally, by protein orthology, from the curated rice pathway; names of forms and residue numbers follow that pathway's proteins.

Steps, following the curated links (steps without a link are placed after those that make their inputs):

Reaction 1: Formation of L-Gln from L-Glu in plastid
Equation: ATP + L-Glu + NH3 → ADP + L-Gln + Pi
Compartment: plastid stroma
Catalysed by: Ca_00580, glutamine synthetase activity (EC 6.3.1.2)
Where:
  L-Glu = L-glutamate(1-)
  L-Gln = L-glutamine zwitterion
Followed by: step 2, step 3

Reaction 2: Conversion of L-Gln to L-Glu catalyzed by NADH-GOGAT
Equation: NADH + H+ + 2OG + L-Gln → NAD+ + L-Glu
Compartment: plastid stroma
Catalysed by: Ca_14929 [chloroplast stroma], glutamate synthase (NADH) activity (EC 1.4.1.14)
Where:
  2OG = 2-oxoglutarate(2-)

Reaction 3: Conversion of L-Gln to L-Glu catalyzed by Fd-GOGAT
Equation: 2OG + a reduced ferredoxin + L-Gln → an oxidized ferredoxin + L-Glu
Compartment: plastid stroma
Catalysed by: Ca_07175 [chloroplast stroma], glutamate synthase (ferredoxin) activity (EC 1.4.7.1)

Reaction 4: Formation of L-Gln from L-Glu in cytosol
Equation: NH3 + ATP + L-Glu → ADP + L-Gln + Pi
Compartment: cytosol
Catalysed by: Homologues of glutamate-ammonia ligase, glutamine synthetase activity (EC 6.3.1.2)
Where:
  Homologues of glutamate-ammonia ligase = any of Ca_13282, Ca_14330, Ca_16795
Leads on, in another pathway, to: L-glutamine+2-oxaloglutarate+ 2 reduced ferredoxins->2 L-glutamate+2 oxidized ferredoxins; glutamate synthesis (NADH dependent) plastidic

Members (6): Ca_00580, Ca_07175, Ca_13282, Ca_14330, Ca_14929, Ca_16795

These steps make up the pathway: Ammonia assimilation cycle
Plant Reactome R-CAR-1119443; GO: ammonia assimilation cycle (GO:0019676)

Part of: Inorganic nutrients metabolism